superpathway of guanosine nucleotides de novo biosynthesis I

Organism: Vitis vinifera
Source: GrapeCyc enzyme list, placed on PMN pathways by enzyme name (computationally predicted pathway/genome database)

Identifier: PWY-7228
Pathway class: Purine Nucleotide De Novo Biosynthesis
Sub-pathways: guanosine deoxyribonucleotides de novo biosynthesis I; guanosine ribonucleotides de novo biosynthesis
Linked pathways: IMP -> Inosine-5'-phosphate Biosynthesis
Evidence in the reference record: computational

Reaction steps:
[guanosine ribonucleotides de novo biosynthesis]
1. IMP + H2O + NAD+ <=> XMP + NADH + H+ (EC 1.1.1.205; IMP-DEHYDROG-RXN)
   enzyme: inosine 5'-monophosphate dehydrogenase, encoded by Vitvi19g01733
2. XMP + H2O + L-glutamine + ATP => 2 H+ + L-glutamate + GMP + diphosphate + AMP (EC 6.3.5.2; GMP-SYN-GLUT-RXN)
   enzyme: xanthosine-5'-phosphate:L-glutamine amido-ligase (AMP-forming), encoded by Vitvi02g00315
3. ATP + GMP <=> ADP + GDP (EC 2.7.4.8; GUANYL-KIN-RXN)
   enzyme: guanylate kinase, encoded by Vitvi08g01884, Vitvi05g00407
4. ATP + GDP => ADP + GTP (EC 2.7.4.6; GDPKIN-RXN)
   no enzyme is linked to this step in the database
[guanosine deoxyribonucleotides de novo biosynthesis I]
5. GDP + a reduced thioredoxin => dGDP + an oxidized thioredoxin + H2O (EC 1.17.4.1; GDPREDUCT-RXN)
   enzyme: ribonucleoside-diphosphate reductase, encoded by Vitvi07g01875, Vitvi07g02696, Vitvi07g04743, Vitvi00g04008, Vitvi05g00412, Vitvi06g04249, Vitvi06g04250, Vitvi14g01542
6. ATP + dGDP => ADP + dGTP (EC 2.7.4.6; DGDPKIN-RXN)
   no enzyme is linked to this step in the database

Genes (12): Vitvi19g01733, Vitvi02g00315, Vitvi08g01884, Vitvi05g00407, Vitvi07g01875, Vitvi07g02696, Vitvi07g04743, Vitvi00g04008, Vitvi05g00412, Vitvi06g04249, Vitvi06g04250, Vitvi14g01542
